Phenylacetate degradation in Actinopolyspora xinjiangensis

Class: Aromatic compound metabolism. Proteins placed by automatic annotation (unreviewed entries).

Member: phenylacetate--CoA ligase (EC 6.2.1.30). Genes: SAMN04487905_10943 (A0A1H0VKH2)
  2-phenylacetate + ATP + CoA = phenylacetyl-CoA + AMP + diphosphate [RHEA:20956]
